# Chromatin organisation > post-translational histone modification > histone lysine methylation > class-I histone methyltransferase activities

Organism: Salvia bowleyana
Source: MapMan bin assignment (PLAZA 5.0)

Chromatin organisation > post-translational histone modification > histone lysine methylation > class-I histone methyltransferase activities > PRC2 histone methylation complex (18):
- SalBow1G5034
- SalBow2G2220
- SalBow6G0245
- SalBow8G4881
- SalBow6G7263
- SalBow4G0864
- SalBow3G3075
- SalBow1G0135
- SalBow6G7087
- SalBow3G2463
- SalBow3G4274
- SalBow1G5971
- SalBow1G3580
- SalBow5G3758
- SalBow5G1676
- SalBow5G1135
- SalBow6G1922
- SalBow5G0081

Identifier: 12.3.3.2
Parent bin: Chromatin organisation > post-translational histone modification > histone lysine methylation
Child terms with annotated genes: Chromatin organisation > post-translational histone modification > histone lysine methylation > class-I histone methyltransferase activities > PRC2 histone methylation complex (18)
